Pathway: Integrated stress response (ISR) signaling pathway - Mycoplasmopsis gallopavonis
KEGG pathway mgal04156
Organism: Mycoplasmopsis gallopavonis (Prokaryotes > Bacteria > Mycoplasmatota > Mycoplasmopsis)
The steps and any description are KEGG's general ones. This genome's genes are matched to them by orthology.
Class: Cellular Processes > Cell growth and death

## Genes
  dnaK (NCTC10186_00759): molecular chaperone DnaK [K04043]
